Mismatch repair - Paludihabitans sp. MB14-C6
KEGG pathway palm03430
Organism: Paludihabitans sp. MB14-C6 (Prokaryotes > Bacteria > Clostridia > Paludihabitans)
Derived from the reference map by orthology, which does not show that the pathway is active here.
Class: Genetic Information Processing > Replication and repair

DNA mismatch repair (MMR) is a highly conserved biological pathway that plays a key role in maintaining genomic stability. MMR corrects DNA mismatches generated during DNA replication, thereby preventing mutations from becoming permanent in dividing cells. MMR also suppresses homologous recombination and was recently shown to play a role in DNA damage signaling. Defects in MMR are associated with genome-wide instability, predisposition to certain types of cancer including HNPCC, resistance to certain chemotherapeutic agents, and abnormalities in meiosis and sterility in mammalian systems. The Escherichia coli MMR pathway has been extensively studied and is well characterized. In E. coli, the mismatch-activated MutS-MutL-ATP complex licenses MutH to incise the nearest unmethylated GATC sequence. UvrD and an exonuclease generate a gap. This gap is filled by pol III and DNA ligase. The GATC sites are then methylated by Dam. Several human MMR proteins have been identified based on their homology to E. coli MMR proteins. These include human homologs of MutS and MutL. Although E. coli MutS and MutL proteins are homodimers, human MutS and MutL homologs are heterodimers. The role of hemimethylated dGATC sites as a signal for strand discrimination is not conserved from E. coli to human. Human MMR is presumed to be nick-directed in vivo, and is thought to discriminate daughter and template strands using a strand-specific nick.

Genes:
- mutS (RBG61_00140): DNA mismatch repair protein MutS [K03555]
- RBG61_01700: endonuclease MutS2 [K07456]
- mutL (RBG61_00145): DNA mismatch repair endonuclease MutL [K03572]
- RBG61_01840: ATP-dependent helicase [K03657; EC 5.6.2.4]
- RBG61_02130: 3'-5' exonuclease [K03657; EC 5.6.2.4]
- xseA (RBG61_13735): exodeoxyribonuclease VII large subunit [K03601; EC 3.1.11.6]
- xseB (RBG61_13740): exodeoxyribonuclease VII small subunit [K03602; EC 3.1.11.6]
- recJ (RBG61_10355): single-stranded-DNA-specific exonuclease RecJ [K07462; EC 3.1.-.-]
- ssb (RBG61_12465): single-stranded DNA-binding protein [K03111]
- RBG61_01305: DNA polymerase III subunit alpha [K02337; EC 2.7.7.7]
- RBG61_02930: PolC-type DNA polymerase III [K03763; EC 2.7.7.7]
- dnaN (RBG61_07195): DNA polymerase III subunit beta [K02338; EC 2.7.7.7]
- dnaX (RBG61_07945): DNA polymerase III subunit gamma/tau [K02343; EC 2.7.7.7]
- holA (RBG61_08215): DNA polymerase III subunit delta [K02340; EC 2.7.7.7]
- RBG61_11200: DNA polymerase III subunit delta' [K02341; EC 2.7.7.7]
- ligA (RBG61_01520): NAD-dependent DNA ligase LigA [K01972; EC 6.5.1.2]
